AGORA2 Reyranella soli NBRC 108950: Inositol phosphate metabolism
Organism: Reyranella soli NBRC 108950
3 reactions and 3 genes.

- H2O + 1D-myo-inositol 1-phosphate(2-) => myo-inositol + phosphate in the cytosol. Myo-Inositol 1-Phosphatase (EC 3.1.3.25), encoded by Reyranella_soli_NBRC_108950__.RAST.CDS.743 or Reyranella_soli_NBRC_108950__.RAST.CDS.2636 or Reyranella_soli_NBRC_108950__.RAST.CDS.9340. Rhea 27673; KEGG R01185; MetaNetX MNXR101570.
- H2O + 1D-myo-inositol 3-phosphate(2-) => myo-inositol + phosphate in the cytosol. Myo-Inositol 3-Phosphatase (EC 3.1.3.25), encoded by Reyranella_soli_NBRC_108950__.RAST.CDS.2636 or Reyranella_soli_NBRC_108950__.RAST.CDS.743 or Reyranella_soli_NBRC_108950__.RAST.CDS.9340. Rhea 30742; KEGG R01187; MetaNetX MNXR101574.
- H2O + 1D-myo-inositol 4-phosphate(2-) => myo-inositol + phosphate in the cytosol. Myo-Inositol 4-Phosphatase (EC 3.1.3.25), encoded by Reyranella_soli_NBRC_108950__.RAST.CDS.9340 or Reyranella_soli_NBRC_108950__.RAST.CDS.743 or Reyranella_soli_NBRC_108950__.RAST.CDS.2636. Rhea 30738; KEGG R01186; MetaNetX MNXR101579.